MapMan bin: Coenzyme metabolism > FMN/FAD biosynthesis > bifunctional GTP cyclohydrolase II (RibA) and DHBP synthase (RibB)
Species: Cucumis sativus L.
Database: MapMan bin assignment (PLAZA 5.0)
Identifier: 7.10.3
Parent bin: Coenzyme metabolism > FMN/FAD biosynthesis

Genes assigned to this bin (3):
- CsaV3_4G009580
- CsaV3_4G009570
- CsaV3_6G003290
